EMBL GEMs Tenacibaculum mesophilum DSM 13764: Membrane bioenergetics
Organism: Tenacibaculum mesophilum DSM 13764
4 reactions and 2 genes.
The model file names no subsystems; reactions are grouped by the subsystem or pathway that their identifiers have in BiGG, VMH, KEGG or MetaCyc, so a group may be only a fragment of its pathway.

1. FMN reductase  NADPH dependent (FMNRy)
   FMN + H+ + NADPH → NADP+ + Flavin mononucleotide reduced  (cytosol)
   Genes: F9Y86_RS12670

2. Menaquinol oxidase  71 protons (CYTB_B2)
   2 H+ [cytosol] + 0.5 O2 [cytosol] + Menaquinol 7 [cytosol] → H2O [cytosol] + 2 H+ [extracellular space] + Menaquinone 7 [cytosol]

3. NADH dehydrogenase  Menaquinone 7  no proton (NADH4)
   H+ + NADH + Menaquinone 7 → NAD+ + Menaquinol 7  (cytosol)
   Genes: F9Y86_RS10640

4. Menauinol oxidase  72 protons (CYTB_B3)
   4 H+ [cytosol] + 0.5 O2 [cytosol] + Menaquinol 7 [cytosol] → H2O [cytosol] + 4 H+ [extracellular space] + Menaquinone 7 [cytosol]

Genes: F9Y86_RS12670, F9Y86_RS10640